Pathway: Pentose and glucuronate interconversions - Streptomyces aquilus
KEGG pathway saqu00040
Organism: Streptomyces aquilus (Prokaryotes > Bacteria > Actinomycetota > Streptomyces)
Derived from the reference map by orthology, which does not show that the pathway is active here.
Class: Metabolism > Carbohydrate metabolism

## Reactions
* UDP-glucose <=> UDP-glucuronate. UDP-glucose + H2O + 2 NAD+ <=> UDP-glucuronate + 2 NADH + 2 H+ (R00286, EC 1.1.1.22). Catalysed by UDPglucose 6-dehydrogenase: EJC51_20815.
* D-Xylulose <=> D-Xylulose 5-phosphate. ATP + D-Xylulose <=> ADP + D-Xylulose 5-phosphate (R01639, EC 2.7.1.17). Catalysed by xylulokinase: xylB (EJC51_08265), EJC51_16250.
* Pectin => Pectate. Pectin + n H2O <=> n Methanol + Pectate (R02362, EC 3.1.1.11). Catalysed by pectinesterase: EJC51_12560, EJC51_12565.
* D-Glucose 1-phosphate => UDP-glucose. UTP + D-Glucose 1-phosphate <=> Diphosphate + UDP-glucose (R00289, EC 2.7.7.9). Catalysed by UTP--glucose-1-phosphate uridylyltransferase: galU (EJC51_21650).
* L-Xylulose <=> L-Xylulose 1-phosphate. ATP + L-Xylulose <=> ADP + L-Xylulose 1-phosphate (R01902, EC 2.7.1.5). Catalysed by rhamnulokinase: EJC51_41015.
* L-Xylulose <=> L-Lyxose (R01906, EC 5.3.1.-). Catalysed by L-rhamnose isomerase / sugar isomerase: rhaI (EJC51_41025).
* D-Xylose <=> D-Xylulose (R01432, EC 5.3.1.5). Catalysed by xylose isomerase: xylA (EJC51_08260).
* Xylitol => D-Xylose. Xylitol + Oxygen <=> D-Xylose + Hydrogen peroxide (R07152, EC 1.1.3.41). Catalysed by alditol oxidase: EJC51_36855.
* Links 2-Dehydro-3-deoxy-L-galactonate and (4S)-4,6-Dihydroxy-2,5-dioxohexanoate. 2-Dehydro-3-deoxy-L-galactonate + NAD+ <=> (4S)-4,6-Dihydroxy-2,5-dioxohexanoate + NADH + H+ (R11035, EC 1.1.1.389). Catalysed by 2-dehydro-3-deoxy-L-galactonate 5-dehydrogenase: EJC51_03520.
* Pectate => 4-(4-Deoxy-alpha-D-gluc-4-enuronosyl)-D-galacturonate. Pectate <=> 4-(4-Deoxy-alpha-D-gluc-4-enuronosyl)-D-galacturonate + Pectate (R02361, EC 4.2.2.2). Catalysed by pectate lyase: EJC51_12570; pectate lyase: EJC51_07850.
* 2-Dehydro-3-deoxy-D-gluconate <=> (4S)-4,6-Dihydroxy-2,5-dioxohexanoate. 2-Dehydro-3-deoxy-D-gluconate + NAD+ <=> (4S)-4,6-Dihydroxy-2,5-dioxohexanoate + NADH + H+ (R01542, EC 1.1.1.127). Catalysed by 2-dehydro-3-deoxy-D-gluconate 5-dehydrogenase: EJC51_03515.
* D-Ribulose 5-phosphate <=> D-Xylulose 5-phosphate (R01529, EC 5.1.3.1). Catalysed by ribulose-phosphate 3-epimerase: rpe (EJC51_09905).
* D-Ribitol 5-phosphate <=> D-Ribulose 5-phosphate. D-Ribitol 5-phosphate + NADP+ <=> D-Ribulose 5-phosphate + NADPH + H+ (R01525, EC 1.1.1.405). Catalysed by ribitol-5-phosphate 2-dehydrogenase (NADP+) / D-ribitol-5-phosphate cytidylyltransferase: EJC51_17065.
* D-Ribulose <=> D-Ribulose 5-phosphate. ATP + D-Ribulose <=> ADP + D-Ribulose 5-phosphate (R01526, EC 2.7.1.47). Catalysed by D-ribulokinase: EJC51_17405.
* D-Ribulose 1-phosphate <=> Glycerone phosphate + Glycolaldehyde (R12696, EC 4.1.2.17). Catalysed by L-fuculose-phosphate aldolase: EJC51_12340.
* D-Ribitol 5-phosphate <=> CDP-ribitol. CTP + D-Ribitol 5-phosphate <=> Diphosphate + CDP-ribitol (R02921, EC 2.7.7.40). Catalysed by ribitol-5-phosphate 2-dehydrogenase (NADP+) / D-ribitol-5-phosphate cytidylyltransferase: EJC51_17065.
